L-proline degradation into L-glutamate in Seonamhaeicola maritimus

Class: Amino-acid degradation. Proteins placed by automatic annotation (unreviewed entries).

Sub-pathway: L-glutamate from L-proline
Step 2 of 2: L-glutamate gamma-semialdehyde dehydrogenase (EC 1.2.1.88). Genes: pruA (FUA22_02060, A0A5C7GL72)
  L-glutamate 5-semialdehyde + NAD(+) + H2O = L-glutamate + NADH + 2 H(+) [RHEA:30235]
